Pathway: ABC transporters - Pseudomonas imrae
KEGG pathway pim02010
Organism: Pseudomonas imrae (Prokaryotes > Bacteria > other Gammaproteobacteria > Pseudomonas)
Derived from the reference map by orthology, which does not show that the pathway is active here.
Only part of this genome's gene assignments is listed here.
Class: Environmental Information Processing > Membrane transport

Interactions and regulation (reference wiring, genes placed by orthology)
  Key: -> activation, -| inhibition, => induced expression, =| repressed expression, --- binding, -+- dissociation, ..> indirect effect, -/- lost interaction, ... state change.
  Sulfate/Thiosulfate is linked to cysT (relation type not given)
  L-Lysine/L-Arginine/L-Ornithine is linked to OQ460_20735 [argT] (relation type not given)
  L-Histidine is linked to OQ460_15550 [hisJ] (relation type not given)
  Taurine is linked to tauB (relation type not given)
  Alkanesulfonate is linked to ssuB (relation type not given)
  L-Glutamate/L-Aspartate is linked to OQ460_20155 [gltJ] (relation type not given)
  Molybdate is linked to modA (relation type not given)
  L-Cystine is linked to tcyN (relation type not given)
  Lipopolysaccharide is linked to the complex of lptB + lptG (relation type not given)
  Heme is linked to the complex of ccmA + ccmB (relation type not given)
  Betaine/Choline/L-Proline is linked to OQ460_23565 [proX] (relation type not given)
  Urea is linked to the complex of urtE + urtD + urtC + urtB + urtA (relation type not given)
  Phospholipid is linked to OQ460_21070 [mlaC] (relation type not given)
  L-Arabinose is linked to the complex of araG + araH (relation type not given)

Genes
  OQ460_23565: choline ABC transporter substrate-binding protein [K02002]
  modA (OQ460_13175): molybdate transport system substrate-binding protein [K02020]
  cysT (OQ460_01865): sulfate/thiosulfate transport system permease protein [K02046]
  ccmA (OQ460_17705): heme exporter protein A [K02193; EC 7.6.2.5]
  ccmB (OQ460_17700): heme exporter protein B [K02194]
  rbsD (OQ460_16300): D-ribose pyranase [K06726; EC 5.4.99.62]
  lptB (OQ460_21110): lipopolysaccharide export system ATP-binding protein [K06861; EC 7.5.2.5]
  OQ460_21070: MlaC/ttg2D family ABC transporter substrate-binding protein [K07323]
  ftsX (OQ460_24050): cell division transport system permease protein [K09811]
  ftsE (OQ460_24055): cell division transport system ATP-binding protein [K09812]
  OQ460_20155: amino acid ABC transporter permease [K10003]
  tcyN (OQ460_02035): L-cystine transport system ATP-binding protein [K10010; EC 7.4.2.1]
  OQ460_20735: transporter substrate-binding domain-containing protein [K10013]
  OQ460_15550: ABC transporter substrate-binding protein [K10014]
  araH (OQ460_07930): L-arabinose transport system permease protein [K10538]
  araH (OQ460_11070): L-arabinose transport system permease protein [K10538]
  araG (OQ460_07925): L-arabinose transport system ATP-binding protein [K10539; EC 7.5.2.12]
  araG (OQ460_11065): L-arabinose transport system ATP-binding protein [K10539; EC 7.5.2.12]
  tauB (OQ460_02075): taurine transport system ATP-binding protein [K10831; EC 7.6.2.7]
  lptG (OQ460_20445): lipopolysaccharide export system permease protein [K11720]
  urtA (OQ460_03740): urea transport system substrate-binding protein [K11959]
  urtB (OQ460_03735): urea transport system permease protein [K11960]
  urtC (OQ460_03730): urea transport system permease protein [K11961]
  urtD (OQ460_03725): urea transport system ATP-binding protein [K11962]
  urtE (OQ460_03720): urea transport system ATP-binding protein [K11963]
  OQ460_11520: ABC transporter permease [K13895]
  ssuB (OQ460_24375): sulfonate transport system ATP-binding protein [K15555; EC 7.6.2.14]
  OQ460_01860: sulfate ABC transporter substrate-binding protein [K23163]
